# Purine metabolism - Orbus sturtevantii
KEGG pathway osv00230
Organism: Orbus sturtevantii (Prokaryotes > Bacteria > other Gammaproteobacteria > Orbus)
Derived from the reference map by orthology, which does not show that the pathway is active here.
Only part of this genome's gene assignments is listed here.
Class: Metabolism > Nucleotide metabolism

De novo purine biosynthesis, PRPP + glutamine => IMP (module M00048, complete in this genome)
1) 5-Phospho-alpha-D-ribose 1-diphosphate + L-Glutamine => 5-Phosphoribosylamine. 5-Phosphoribosylamine + Diphosphate + L-Glutamate <=> L-Glutamine + 5-Phospho-alpha-D-ribose 1-diphosphate + H2O (R01072, EC 2.4.2.14). Catalysed by amidophosphoribosyltransferase: purF (RHO12_07135).
2) 5-Phosphoribosylamine => 5'-Phosphoribosylglycinamide. ATP + 5-Phosphoribosylamine + Glycine <=> ADP + Orthophosphate + 5'-Phosphoribosylglycinamide (R04144, EC 6.3.4.13). Catalysed by phosphoribosylamine---glycine ligase: purD (RHO12_07425).
3) 5'-Phosphoribosylglycinamide => 5'-Phosphoribosyl-N-formylglycinamide. 10-Formyltetrahydrofolate + 5'-Phosphoribosylglycinamide <=> Tetrahydrofolate + 5'-Phosphoribosyl-N-formylglycinamide (R04325, EC 2.1.2.2). Catalysed by phosphoribosylglycinamide formyltransferase 1: purN (RHO12_06260).
4) 5'-Phosphoribosyl-N-formylglycinamide => 2-(Formamido)-N1-(5'-phosphoribosyl)acetamidine. ATP + 5'-Phosphoribosyl-N-formylglycinamide + L-Glutamine + H2O <=> ADP + Orthophosphate + 2-(Formamido)-N1-(5'-phosphoribosyl)acetamidine + L-Glutamate (R04463, EC 6.3.5.3). Catalysed by phosphoribosylformylglycinamidine synthase: purL (RHO12_06605).
5) 2-(Formamido)-N1-(5'-phosphoribosyl)acetamidine => Aminoimidazole ribotide. ATP + 2-(Formamido)-N1-(5'-phosphoribosyl)acetamidine <=> ADP + Orthophosphate + Aminoimidazole ribotide (R04208, EC 6.3.3.1). Catalysed by phosphoribosylformylglycinamidine cyclo-ligase: purM (RHO12_06255).
6) Aminoimidazole ribotide => 5-Carboxyamino-1-(5-phospho-D-ribosyl)imidazole. ATP + Aminoimidazole ribotide + HCO3- <=> ADP + Orthophosphate + 5-Carboxyamino-1-(5-phospho-D-ribosyl)imidazole (R07404, EC 6.3.4.18). Catalysed by 5-(carboxyamino)imidazole ribonucleotide synthase: purK (RHO12_05210).
7) 5-Carboxyamino-1-(5-phospho-D-ribosyl)imidazole <=> 1-(5-Phospho-D-ribosyl)-5-amino-4-imidazolecarboxylate (R07405, EC 5.4.99.18). Catalysed by 5-(carboxyamino)imidazole ribonucleotide mutase: purE (RHO12_05215).
8) 1-(5-Phospho-D-ribosyl)-5-amino-4-imidazolecarboxylate <=> 1-(5'-Phosphoribosyl)-5-amino-4-(N-succinocarboxamide)-imidazole. ATP + 1-(5-Phospho-D-ribosyl)-5-amino-4-imidazolecarboxylate + L-Aspartate <=> ADP + Orthophosphate + 1-(5'-Phosphoribosyl)-5-amino-4-(N-succinocarboxamide)-imidazole (R04591, EC 6.3.2.6). Catalysed by phosphoribosylaminoimidazole-succinocarboxamide synthase: RHO12_04065.
9) 1-(5'-Phosphoribosyl)-5-amino-4-(N-succinocarboxamide)-imidazole <=> 1-(5'-Phosphoribosyl)-5-amino-4-imidazolecarboxamide. 1-(5'-Phosphoribosyl)-5-amino-4-(N-succinocarboxamide)-imidazole <=> Fumarate + 1-(5'-Phosphoribosyl)-5-amino-4-imidazolecarboxamide (R04559, EC 4.3.2.2). Catalysed by adenylosuccinate lyase: purB (RHO12_00160).
10) 1-(5'-Phosphoribosyl)-5-amino-4-imidazolecarboxamide => 1-(5'-Phosphoribosyl)-5-formamido-4-imidazolecarboxamide. 10-Formyltetrahydrofolate + 1-(5'-Phosphoribosyl)-5-amino-4-imidazolecarboxamide <=> Tetrahydrofolate + 1-(5'-Phosphoribosyl)-5-formamido-4-imidazolecarboxamide (R04560, EC 2.1.2.3). Catalysed by phosphoribosylaminoimidazolecarboxamide formyltransferase / IMP cyclohydrolase: purH (RHO12_07420).
11) 1-(5'-Phosphoribosyl)-5-formamido-4-imidazolecarboxamide <=> IMP. IMP + H2O <=> 1-(5'-Phosphoribosyl)-5-formamido-4-imidazolecarboxamide (R01127, EC 3.5.4.10). Catalysed by phosphoribosylaminoimidazolecarboxamide formyltransferase / IMP cyclohydrolase: purH.

Guanine ribonucleotide biosynthesis, IMP => GDP,GTP (module M00050, complete in this genome)
1) IMP => Xanthosine 5'-phosphate. IMP + NAD+ + H2O <=> Xanthosine 5'-phosphate + NADH + H+ (R01130, EC 1.1.1.205). Catalysed by IMP dehydrogenase: guaB (RHO12_05235).
2) Xanthosine 5'-phosphate => GMP. ATP + Xanthosine 5'-phosphate + Ammonia <=> AMP + Diphosphate + GMP (R01230, EC 6.3.5.2). Catalysed by GMP synthase (glutamine-hydrolysing): guaA (RHO12_01320). Alternatively: ATP + Xanthosine 5'-phosphate + L-Glutamine + H2O <=> AMP + Diphosphate + GMP + L-Glutamate (R01231, EC 6.3.5.2). Catalysed by GMP synthase (glutamine-hydrolysing): guaA.
3) GMP <=> GDP. ATP + GMP <=> ADP + GDP (R00332, EC 2.7.4.8). Catalysed by guanylate kinase: gmk (RHO12_04795).
4) GDP <=> GTP. ATP + GDP <=> ADP + GTP (R00330, EC 2.7.4.6). Catalysed by nucleoside-diphosphate kinase: ndk (RHO12_11110).

Deoxyribonucleotide biosynthesis, ADP/GDP/CDP/UDP => dATP/dGTP/dCTP/dUTP (module M00053, complete in this genome)
1) ADP => dADP. dADP + Thioredoxin disulfide + H2O <=> Thioredoxin + ADP (R02017, EC 1.17.4.1). Catalysed by ribonucleoside-diphosphate reductase alpha chain: nrdA (RHO12_06835); ribonucleoside-diphosphate reductase beta chain: nrdB (RHO12_06840).
2) dADP <=> dATP. ATP + dADP <=> ADP + dATP (R01137, EC 2.7.4.6). Catalysed by nucleoside-diphosphate kinase: ndk.
3) New starting compound: GDP => dGDP. dGDP + Thioredoxin disulfide + H2O <=> GDP + Thioredoxin (R02019, EC 1.17.4.1). Catalysed by ribonucleoside-diphosphate reductase alpha chain: nrdA; ribonucleoside-diphosphate reductase beta chain: nrdB.
4) dGDP <=> dGTP. ATP + dGDP <=> ADP + dGTP (R01857, EC 2.7.4.6). Catalysed by nucleoside-diphosphate kinase: ndk.
5) New starting compound: CDP => dCDP. dCDP + Thioredoxin disulfide + H2O <=> Thioredoxin + CDP (R02024, EC 1.17.4.1). Catalysed by ribonucleoside-diphosphate reductase alpha chain: nrdA; ribonucleoside-diphosphate reductase beta chain: nrdB.
6) dCDP => dCTP. ATP + dCDP <=> ADP + dCTP (R02326, EC 2.7.4.6). Catalysed by nucleoside-diphosphate kinase: ndk.
7) New starting compound: UDP => dUDP. dUDP + Thioredoxin disulfide + H2O <=> Thioredoxin + UDP (R02018, EC 1.17.4.1). Catalysed by ribonucleoside-diphosphate reductase alpha chain: nrdA; ribonucleoside-diphosphate reductase beta chain: nrdB.
8) dUDP => dUTP. ATP + dUDP <=> ADP + dUTP (R02331, EC 2.7.4.6). Catalysed by nucleoside-diphosphate kinase: ndk.

Adenine ribonucleotide biosynthesis, IMP => ADP,ATP (module M00049, complete in this genome)
1) IMP => N6-(1,2-Dicarboxyethyl)-AMP. Reaction R01135.
2) N6-(1,2-Dicarboxyethyl)-AMP => AMP. N6-(1,2-Dicarboxyethyl)-AMP <=> Fumarate + AMP (R01083, EC 4.3.2.2). Catalysed by adenylosuccinate lyase: purB.
3) AMP <=> ADP. ATP + AMP <=> 2 ADP (R00127, EC 2.7.4.3). Catalysed by adenylate kinase: adk (RHO12_08965).
4) ADP <=> ATP. ATP + NDP <=> ADP + Nucleoside triphosphate (R00331, EC 2.7.4.6). Catalysed by nucleoside-diphosphate kinase: ndk.

Adenine ribonucleotide degradation, AMP => Urate (module M00958, partly present)
1) AMP => IMP. Reaction R00181.
2) IMP => Inosine. IMP + H2O <=> Inosine + Orthophosphate (R01126, EC 3.1.3.5). Catalysed by 5'-nucleotidase / UDP-sugar diphosphatase: ushA (RHO12_00630).
3) From the substrate of step 1: AMP => Adenosine. AMP + H2O <=> Adenosine + Orthophosphate (R00183, EC 3.1.3.5). Catalysed by 5'-nucleotidase / UDP-sugar diphosphatase: ushA.
4) Adenosine => Inosine. Adenosine + H2O <=> Inosine + Ammonia (R01560, EC 3.5.4.4). Catalysed by purine-nucleoside/S-methyl-5'-thioadenosine phosphorylase / adenosine deaminase: pgeF (RHO12_11400).
5) Inosine <=> Hypoxanthine. Inosine + Orthophosphate <=> Hypoxanthine + alpha-D-Ribose 1-phosphate (R01863, EC 2.4.2.1). Catalysed by purine-nucleoside phosphorylase: deoD (RHO12_00605); purine-nucleoside/S-methyl-5'-thioadenosine phosphorylase / adenosine deaminase: pgeF; purine/pyrimidine-nucleoside phosphorylase: ppnP (RHO12_09810).
6) Hypoxanthine => Xanthine. Reaction R01768 or R01769.
7) Xanthine => Urate. Reaction R02103 or R02107.

Guanine ribonucleotide degradation, GMP => Urate (module M00959, partly present)
1) GMP => Guanosine. GMP + H2O <=> Guanosine + Orthophosphate (R01227, EC 3.1.3.5). Catalysed by 5'-nucleotidase / UDP-sugar diphosphatase: ushA.
2) Guanosine <=> Guanine. Guanosine + Orthophosphate <=> Guanine + alpha-D-Ribose 1-phosphate (R02147, EC 2.4.2.1). Catalysed by purine-nucleoside phosphorylase: deoD; purine-nucleoside/S-methyl-5'-thioadenosine phosphorylase / adenosine deaminase: pgeF; purine/pyrimidine-nucleoside phosphorylase: ppnP.
3) Guanine => Xanthine. Reaction R01676.
4) Xanthine => Urate. Reaction R02103 or R02107.

Further reactions
1-(5'-Phosphoribosyl)-5-amino-4-imidazolecarboxamide <=> 5-Amino-4-imidazolecarboxyamide. 1-(5'-Phosphoribosyl)-5-amino-4-imidazolecarboxamide + Diphosphate <=> 5-Amino-4-imidazolecarboxyamide + 5-Phospho-alpha-D-ribose 1-diphosphate (R04378, EC 2.4.2.7). Catalysed by adenine phosphoribosyltransferase: apt (RHO12_02080).
AMP => Adenine. AMP + H2O <=> Adenine + D-Ribose 5-phosphate (R00182, EC 3.2.2.4). Catalysed by pyrimidine/purine-5'-nucleotide nucleosidase: ppnN (RHO12_08245).
Adenine <=> Deoxyadenosine. Deoxyadenosine + Orthophosphate <=> Adenine + 2-Deoxy-D-ribose 1-phosphate (R02557, EC 2.4.2.1). Catalysed by purine-nucleoside phosphorylase: deoD.
dAMP <=> dADP. ATP + dAMP <=> ADP + dADP (R01547, EC 2.7.4.3). Catalysed by adenylate kinase: adk.
dAMP <=> Deoxyadenosine. dAMP + H2O <=> Deoxyadenosine + Orthophosphate (R02088, EC 3.1.3.5, 3.1.3.89). Catalysed by 5'-deoxynucleotidase: yfbR (RHO12_06295); 5'-nucleotidase / UDP-sugar diphosphatase: ushA.
Deoxyinosine <=> Hypoxanthine. Deoxyinosine + Orthophosphate <=> Hypoxanthine + 2-Deoxy-D-ribose 1-phosphate (R02748, EC 2.4.2.1). Catalysed by purine-nucleoside phosphorylase: deoD.
AMP <=> Adenine. AMP + Diphosphate <=> Adenine + 5-Phospho-alpha-D-ribose 1-diphosphate (R00190, EC 2.4.2.7). Catalysed by adenine phosphoribosyltransferase: apt.
Adenosine <=> Adenine. Adenosine + Orthophosphate <=> Adenine + alpha-D-Ribose 1-phosphate (R01561, EC 2.4.2.1). Catalysed by purine-nucleoside phosphorylase: deoD; purine-nucleoside/S-methyl-5'-thioadenosine phosphorylase / adenosine deaminase: pgeF; purine/pyrimidine-nucleoside phosphorylase: ppnP.
Xanthine => Xanthosine 5'-phosphate. Xanthosine 5'-phosphate + Diphosphate <=> Xanthine + 5-Phospho-alpha-D-ribose 1-diphosphate (R02142, EC 2.4.2.22). Catalysed by xanthine phosphoribosyltransferase: gpt (RHO12_03435).
Xanthosine 5'-phosphate => Xanthosine. Xanthosine 5'-phosphate + H2O <=> Xanthosine + Orthophosphate (R02719, EC 3.1.3.5). Catalysed by 5'-nucleotidase / UDP-sugar diphosphatase: ushA.
Xanthosine <=> Xanthine. Xanthosine + Orthophosphate <=> Xanthine + alpha-D-Ribose 1-phosphate (R02297, EC 2.4.2.1). Catalysed by purine-nucleoside phosphorylase: deoD; purine/pyrimidine-nucleoside phosphorylase: ppnP.
P1,P4-Bis(5'-adenosyl)tetraphosphate => ADP. P1,P4-Bis(5'-adenosyl)tetraphosphate + H2O <=> 2 ADP (R00125, EC 3.6.1.41). Catalysed by bis(5'-nucleosyl)-tetraphosphatase (symmetrical): apaH (RHO12_05080).
ATP => AMP. ATP + H2O <=> AMP + Diphosphate (R00087, EC 3.6.1.9). Catalysed by nucleoside triphosphate diphosphatase: mazG (RHO12_04965).
3',5'-Cyclic AMP => AMP. 3',5'-Cyclic AMP + H2O <=> AMP (R00191, EC 3.1.4.53). Catalysed by 3',5'-cyclic-AMP phosphodiesterase: cpdA (RHO12_11920).
ATP => dATP. ATP + Formate <=> dATP + CO2 + H2O (R11634, EC 1.1.98.6). Catalysed by ribonucleoside-triphosphate reductase (formate): nrdD (RHO12_11035).
Guanine => GMP. GMP + Diphosphate <=> Guanine + 5-Phospho-alpha-D-ribose 1-diphosphate (R01229, EC 2.4.2.22). Catalysed by xanthine phosphoribosyltransferase: gpt.
dGMP <=> Deoxyguanosine. dGMP + H2O <=> Deoxyguanosine + Orthophosphate (R01968, EC 3.1.3.5, 3.1.3.89). Catalysed by 5'-deoxynucleotidase: yfbR; 5'-nucleotidase / UDP-sugar diphosphatase: ushA.
dGMP <=> dGDP. ATP + dGMP <=> ADP + dGDP (R02090, EC 2.7.4.8). Catalysed by guanylate kinase: gmk.
N6-Succino-2-amino-2'-deoxyadenylate => dZMP. N6-Succino-2-amino-2'-deoxyadenylate <=> dZMP + Fumarate (R12851, EC 4.3.2.2). Catalysed by adenylosuccinate lyase: purB.
dZMP => dZDP. dZMP + ATP <=> dZDP + ADP (R12852, EC 2.7.4.8). Catalysed by guanylate kinase: gmk.
dZDP => dZTP. dZDP + ATP <=> dZTP + ADP (R12853, EC 2.7.4.6). Catalysed by nucleoside-diphosphate kinase: ndk.
Deoxyguanosine <=> Guanine. Deoxyguanosine + Orthophosphate <=> Guanine + 2-Deoxy-D-ribose 1-phosphate (R01969, EC 2.4.2.1). Catalysed by purine-nucleoside phosphorylase: deoD.
dGTP => Deoxyguanosine. dGTP + H2O <=> Deoxyguanosine + Triphosphate (R01856, EC 3.1.5.1). Catalysed by dGTPase: dgt (RHO12_05205).
GTP => GMP. GTP + H2O <=> GMP + Diphosphate (R00426, EC 3.6.1.9). Catalysed by nucleoside triphosphate diphosphatase: mazG.
GTP => Guanosine 3'-diphosphate 5'-triphosphate. ATP + GTP <=> AMP + Guanosine 3'-diphosphate 5'-triphosphate (R00429, EC 2.7.6.5). Catalysed by GTP pyrophosphokinase: relA (RHO12_09300); GTP diphosphokinase / guanosine-3',5'-bis(diphosphate) 3'-diphosphatase: spoT (RHO12_04805).
Guanosine 3',5'-bis(diphosphate) <=> GDP. Guanosine 3',5'-bis(diphosphate) + H2O <=> GDP + Diphosphate (R00336, EC 3.1.7.2). Catalysed by GTP diphosphokinase / guanosine-3',5'-bis(diphosphate) 3'-diphosphatase: spoT.
GTP => dGTP. GTP + Formate <=> dGTP + CO2 + H2O (R11633, EC 1.1.98.6). Catalysed by ribonucleoside-triphosphate reductase (formate): nrdD.
IDP <=> ITP. ATP + IDP <=> ADP + ITP (R00722, EC 2.7.4.6). Catalysed by nucleoside-diphosphate kinase: ndk.
ITP => IMP. ITP + H2O <=> IMP + Diphosphate (R00720, EC 3.6.1.66, 3.6.1.8). Catalysed by nucleoside triphosphate diphosphatase: mazG.
ADP-ribose => D-Ribose 5-phosphate. ADP-ribose + H2O <=> AMP + D-Ribose 5-phosphate (R01054, EC 3.6.1.13, 3.6.1.-). Catalysed by ADP-ribose diphosphatase: nudF (RHO12_11915).
alpha-D-Ribose 1-phosphate <=> D-Ribose 5-phosphate (R01057, EC 5.4.2.2). Catalysed by phosphoglucomutase: pgm (RHO12_05520).
dIDP <=> dITP. ATP + dIDP <=> ADP + dITP (R03530, EC 2.7.4.6). Catalysed by nucleoside-diphosphate kinase: ndk.
2',3'-Cyclic AMP => 3'-AMP. 2',3'-Cyclic AMP + H2O <=> 3'-AMP (R03537, EC 3.1.4.16). Catalysed by 2',3'-cyclic-nucleotide 2'-phosphodiesterase / 3'-nucleotidase: RHO12_00615.
3'-AMP => Adenosine. 3'-AMP + H2O <=> Adenosine + Orthophosphate (R01562, EC 3.1.3.6). Catalysed by 2',3'-cyclic-nucleotide 2'-phosphodiesterase / 3'-nucleotidase: RHO12_00615.
2',3'-Cyclic GMP => Guanosine 3'-phosphate. 2',3'-Cyclic GMP + H2O <=> Guanosine 3'-phosphate (R05135, EC 3.1.4.16). Catalysed by 2',3'-cyclic-nucleotide 2'-phosphodiesterase / 3'-nucleotidase: RHO12_00615.
Guanosine 3'-phosphate => Guanosine. Guanosine 3'-phosphate + H2O <=> Guanosine + Orthophosphate (R02148, EC 3.1.3.6). Catalysed by 2',3'-cyclic-nucleotide 2'-phosphodiesterase / 3'-nucleotidase: RHO12_00615.
Sulfate => Adenylyl sulfate. ATP + Sulfate <=> Diphosphate + Adenylyl sulfate (R00529, EC 2.7.7.4). Catalysed by sulfate adenylyltransferase: sat (RHO12_04395).

Modules complete in this genome
De novo purine biosynthesis, PRPP + glutamine => IMP (M00048)
Adenine ribonucleotide biosynthesis, IMP => ADP,ATP (M00049)
Guanine ribonucleotide biosynthesis, IMP => GDP,GTP (M00050)
Deoxyribonucleotide biosynthesis, ADP/GDP/CDP/UDP => dATP/dGTP/dCTP/dUTP (M00053)
